EMBL GEMs Millionella massiliensis Marseille P3215: Vitamins and Cofactor Biosynthesis
Organism: Millionella massiliensis Marseille P3215
8 reactions and 7 genes.
The model file names no subsystems; reactions are grouped by the subsystem or pathway that their identifiers have in BiGG, VMH, KEGG or MetaCyc, so a group may be only a fragment of its pathway.

- Chorismate + H+ + IMP + Phosphoenolpyruvate -> CO2 + 2 Phosphate + Pyruvate + Futalosine in the cytosol. Futalosine synthase, encoded by WP_083377591.1.
- H2O + Futalosine -> Hypoxanthine + De-hypoxanthine futalosine in the cytosol. Futalosine hydrolase (EC 3.2.2.26), no gene assigned.
- 2 S-Adenosyl-L-methionine + 2 Flavodoxin reduced + De-hypoxanthine futalosine -> 2 5'-Deoxyadenosine + 2 Flavodoxin semi oxidized + 2 L-Methionine + Cyclic de-hypoxanthine futalosine in the cytosol. Dehypoxanthinylfutalosine cyclase, encoded by WP_071134333.1 or WP_083377562.1.
- Cyclic de-hypoxanthine futalosine -> 1,4-Dihydroxy-2-naphthoate + D-Glyceraldehyde in the cytosol. 1,4-dihydroxy-6-naphthoate synthase, encoded by WP_071135305.1.
- 4-Amino-5-hydroxymethyl-2-methylpyrimidine + CTP -> 4-Amino-2-methyl-5-phosphomethylpyrimidine + CDP + H+ in the cytosol. Hydroxymethylpyrimidine kinase (CTP), encoded by WP_071134040.1 or WP_071134399.1.
- 4-Amino-5-hydroxymethyl-2-methylpyrimidine + UTP -> 4-Amino-2-methyl-5-phosphomethylpyrimidine + H+ + UDP in the cytosol. Hydroxymethylpyrimidine kinase (UTP), encoded by WP_071134040.1 or WP_071134399.1.
- 4-Amino-5-hydroxymethyl-2-methylpyrimidine + GTP -> 4-Amino-2-methyl-5-phosphomethylpyrimidine + GDP + H+ in the cytosol. Hydroxymethylpyrimidine kinase (GTP), encoded by WP_071134040.1 or WP_071134399.1.
- D-4'-Phosphopantothenate + CTP + L-Cysteine -> N-((R)-4-Phosphopantothenoyl)-L-cysteine + CDP + H+ + Phosphate in the cytosol. Phosphopantothenate-cysteine ligase (EC 6.3.2.5), encoded by WP_071135140.1.